Fatty acid biosynthesis - Mucilaginibacter gotjawali
KEGG pathway mgot00061
Organism: Mucilaginibacter gotjawali (Prokaryotes > Bacteria > Bacteroidota > Mucilaginibacter)
Projected from a reference pathway through KEGG orthologs, so not all of it need apply to this organism.
Class: Metabolism > Lipid metabolism

[Fatty acid biosynthesis, elongation (module M00083, complete in this genome)]
1) Acetyl-[acyl-carrier protein] + Malonyl-[acyl-carrier protein] => Acetoacetyl-[acp]. Acetyl-[acyl-carrier protein] + Malonyl-[acyl-carrier protein] <=> Acetoacetyl-[acp] + CO2 + Acyl-carrier protein (R04355, EC 2.3.1.179, 2.3.1.41). Catalysed by 3-oxoacyl-[acyl-carrier-protein] synthase I: fabB (MgSA37_03135); 3-oxoacyl-[acyl-carrier-protein] synthase II: fabF_4 (MgSA37_02496), fabF_1 (MgSA37_00070).
2) Acetoacetyl-[acp] <=> (3R)-3-Hydroxybutanoyl-[acyl-carrier protein]. (3R)-3-Hydroxybutanoyl-[acyl-carrier protein] + NADP+ <=> Acetoacetyl-[acp] + NADPH + H+ (R04533, EC 1.1.1.100). Catalysed by 3-oxoacyl-[acyl-carrier protein] reductase: fabG_7 (MgSA37_03963), fabG_5 (MgSA37_03132), gdhI (MgSA37_00659), fabG_2 (MgSA37_02476), fabG_1 (MgSA37_01651), fabG_8 (MgSA37_04104).
3) (3R)-3-Hydroxybutanoyl-[acyl-carrier protein] <=> But-2-enoyl-[acyl-carrier protein]. (3R)-3-Hydroxybutanoyl-[acyl-carrier protein] <=> But-2-enoyl-[acyl-carrier protein] + H2O (R04428, EC 4.2.1.59). Catalysed by 3-hydroxyacyl-[acyl-carrier-protein] dehydratase: MgSA37_02482, MgSA37_02495; UDP-3-O-[3-hydroxymyristoyl] N-acetylglucosamine deacetylase / 3-hydroxyacyl-[acyl-carrier-protein] dehydratase: lpxC (MgSA37_00674).
4) But-2-enoyl-[acyl-carrier protein] <=> Butyryl-[acp]. Butyryl-[acp] + NAD+ <=> But-2-enoyl-[acyl-carrier protein] + NADH + H+ (R04429, EC 1.3.1.9). Catalysed by enoyl-[acyl-carrier protein] reductase I: fabI_1 (MgSA37_03136), fabI_2 (MgSA37_04287). Alternatively: Butyryl-[acp] + NADP+ <=> But-2-enoyl-[acyl-carrier protein] + NADPH + H+ (R04430, EC 1.3.1.10, 1.3.1.104). Catalysed by enoyl-[acyl-carrier protein] reductase I: fabI_1, fabI_2; enoyl-[acyl-carrier protein] reductase III: fabL (MgSA37_02494).
5) Butyryl-[acp] + Malonyl-[acyl-carrier protein] => 3-Oxohexanoyl-[acp]. Butyryl-[acp] + Malonyl-[acyl-carrier protein] <=> 3-Oxohexanoyl-[acp] + CO2 + Acyl-carrier protein (R04952, EC 2.3.1.179, 2.3.1.41). Catalysed by 3-oxoacyl-[acyl-carrier-protein] synthase I: fabB; 3-oxoacyl-[acyl-carrier-protein] synthase II: fabF_4, fabF_1.
6) 3-Oxohexanoyl-[acp] <=> (3R)-3-Hydroxyhexanoyl-[acyl-carrier protein]. (3R)-3-Hydroxyhexanoyl-[acyl-carrier protein] + NADP+ <=> 3-Oxohexanoyl-[acp] + NADPH + H+ (R04953, EC 1.1.1.100). Catalysed by 3-oxoacyl-[acyl-carrier protein] reductase: fabG_7, fabG_5, gdhI, fabG_2, fabG_1, fabG_8.
7) (3R)-3-Hydroxyhexanoyl-[acyl-carrier protein] <=> trans-Hex-2-enoyl-[acp]. (3R)-3-Hydroxyhexanoyl-[acyl-carrier protein] <=> trans-Hex-2-enoyl-[acp] + H2O (R04954, EC 4.2.1.59). Catalysed by 3-hydroxyacyl-[acyl-carrier-protein] dehydratase: MgSA37_02482, MgSA37_02495; UDP-3-O-[3-hydroxymyristoyl] N-acetylglucosamine deacetylase / 3-hydroxyacyl-[acyl-carrier-protein] dehydratase: lpxC.
8) trans-Hex-2-enoyl-[acp] <=> Hexanoyl-[acp]. Hexanoyl-[acp] + NAD+ <=> trans-Hex-2-enoyl-[acp] + NADH + H+ (R04955, EC 1.3.1.9). Catalysed by enoyl-[acyl-carrier protein] reductase I: fabI_1, fabI_2. Alternatively: Hexanoyl-[acp] + NADP+ <=> trans-Hex-2-enoyl-[acp] + NADPH + H+ (R04956, EC 1.3.1.10, 1.3.1.104). Catalysed by enoyl-[acyl-carrier protein] reductase I: fabI_1, fabI_2; enoyl-[acyl-carrier protein] reductase III: fabL.
9) Hexanoyl-[acp] + Malonyl-[acyl-carrier protein] => 3-Oxooctanoyl-[acp]. Hexanoyl-[acp] + Malonyl-[acyl-carrier protein] <=> 3-Oxooctanoyl-[acp] + CO2 + Acyl-carrier protein (R04957, EC 2.3.1.179, 2.3.1.41). Catalysed by 3-oxoacyl-[acyl-carrier-protein] synthase I: fabB; 3-oxoacyl-[acyl-carrier-protein] synthase II: fabF_4, fabF_1.
10) 3-Oxooctanoyl-[acp] <=> (3R)-3-Hydroxyoctanoyl-[acyl-carrier protein]. (3R)-3-Hydroxyoctanoyl-[acyl-carrier protein] + NADP+ <=> 3-Oxooctanoyl-[acp] + NADPH + H+ (R04536, EC 1.1.1.100). Catalysed by 3-oxoacyl-[acyl-carrier protein] reductase: fabG_7, fabG_5, gdhI, fabG_2, fabG_1, fabG_8.
11) (3R)-3-Hydroxyoctanoyl-[acyl-carrier protein] <=> trans-Oct-2-enoyl-[acp]. (3R)-3-Hydroxyoctanoyl-[acyl-carrier protein] <=> trans-Oct-2-enoyl-[acp] + H2O (R04537, EC 4.2.1.59). Catalysed by 3-hydroxyacyl-[acyl-carrier-protein] dehydratase: MgSA37_02482, MgSA37_02495; UDP-3-O-[3-hydroxymyristoyl] N-acetylglucosamine deacetylase / 3-hydroxyacyl-[acyl-carrier-protein] dehydratase: lpxC.
12) trans-Oct-2-enoyl-[acp] <=> Octanoyl-[acp]. Octanoyl-[acp] + NAD+ <=> trans-Oct-2-enoyl-[acp] + NADH + H+ (R04958, EC 1.3.1.9). Catalysed by enoyl-[acyl-carrier protein] reductase I: fabI_1, fabI_2. Alternatively: Octanoyl-[acp] + NADP+ <=> trans-Oct-2-enoyl-[acp] + NADPH + H+ (R04959, EC 1.3.1.10, 1.3.1.104). Catalysed by enoyl-[acyl-carrier protein] reductase I: fabI_1, fabI_2; enoyl-[acyl-carrier protein] reductase III: fabL.
13) Octanoyl-[acp] + Malonyl-[acyl-carrier protein] => 3-Oxodecanoyl-[acp]. Octanoyl-[acp] + Malonyl-[acyl-carrier protein] <=> 3-Oxodecanoyl-[acp] + CO2 + Acyl-carrier protein (R04960, EC 2.3.1.179, 2.3.1.41). Catalysed by 3-oxoacyl-[acyl-carrier-protein] synthase I: fabB; 3-oxoacyl-[acyl-carrier-protein] synthase II: fabF_4, fabF_1.
14) 3-Oxodecanoyl-[acp] <=> (3R)-3-Hydroxydecanoyl-[acyl-carrier protein]. (3R)-3-Hydroxydecanoyl-[acyl-carrier protein] + NADP+ <=> 3-Oxodecanoyl-[acp] + NADPH (R04534, EC 1.1.1.100). Catalysed by 3-oxoacyl-[acyl-carrier protein] reductase: fabG_7, fabG_5, gdhI, fabG_2, fabG_1, fabG_8.
15) (3R)-3-Hydroxydecanoyl-[acyl-carrier protein] <=> trans-Dec-2-enoyl-[acp]. (3R)-3-Hydroxydecanoyl-[acyl-carrier protein] <=> trans-Dec-2-enoyl-[acp] + H2O (R04535, EC 4.2.1.59). Catalysed by 3-hydroxyacyl-[acyl-carrier-protein] dehydratase: MgSA37_02482, MgSA37_02495; UDP-3-O-[3-hydroxymyristoyl] N-acetylglucosamine deacetylase / 3-hydroxyacyl-[acyl-carrier-protein] dehydratase: lpxC.
16) trans-Dec-2-enoyl-[acp] <=> Decanoyl-[acp]. Decanoyl-[acp] + NAD+ <=> trans-Dec-2-enoyl-[acp] + NADH + H+ (R04961, EC 1.3.1.9). Catalysed by enoyl-[acyl-carrier protein] reductase I: fabI_1, fabI_2. Alternatively: Decanoyl-[acp] + NADP+ <=> trans-Dec-2-enoyl-[acp] + NADPH + H+ (R04962, EC 1.3.1.10, 1.3.1.104). Catalysed by enoyl-[acyl-carrier protein] reductase I: fabI_1, fabI_2; enoyl-[acyl-carrier protein] reductase III: fabL.
17) Decanoyl-[acp] + Malonyl-[acyl-carrier protein] => 3-Oxododecanoyl-[acp]. Decanoyl-[acp] + Malonyl-[acyl-carrier protein] <=> 3-Oxododecanoyl-[acp] + CO2 + Acyl-carrier protein (R04963, EC 2.3.1.179, 2.3.1.41). Catalysed by 3-oxoacyl-[acyl-carrier-protein] synthase I: fabB; 3-oxoacyl-[acyl-carrier-protein] synthase II: fabF_4, fabF_1.
18) 3-Oxododecanoyl-[acp] <=> (3R)-3-Hydroxydodecanoyl-[acyl-carrier protein]. (3R)-3-Hydroxydodecanoyl-[acyl-carrier protein] + NADP+ <=> 3-Oxododecanoyl-[acp] + NADPH + H+ (R04964, EC 1.1.1.100). Catalysed by 3-oxoacyl-[acyl-carrier protein] reductase: fabG_7, fabG_5, gdhI, fabG_2, fabG_1, fabG_8.
19) (3R)-3-Hydroxydodecanoyl-[acyl-carrier protein] <=> trans-Dodec-2-enoyl-[acp]. (3R)-3-Hydroxydodecanoyl-[acyl-carrier protein] <=> trans-Dodec-2-enoyl-[acp] + H2O (R04965, EC 4.2.1.59). Catalysed by 3-hydroxyacyl-[acyl-carrier-protein] dehydratase: MgSA37_02482, MgSA37_02495; UDP-3-O-[3-hydroxymyristoyl] N-acetylglucosamine deacetylase / 3-hydroxyacyl-[acyl-carrier-protein] dehydratase: lpxC.
20) trans-Dodec-2-enoyl-[acp] <=> Dodecanoyl-[acyl-carrier protein]. Dodecanoyl-[acyl-carrier protein] + NAD+ <=> trans-Dodec-2-enoyl-[acp] + NADH + H+ (R04724, EC 1.3.1.9). Catalysed by enoyl-[acyl-carrier protein] reductase I: fabI_1, fabI_2. Alternatively: Dodecanoyl-[acyl-carrier protein] + NADP+ <=> trans-Dodec-2-enoyl-[acp] + NADPH + H+ (R04725, EC 1.3.1.10, 1.3.1.104). Catalysed by enoyl-[acyl-carrier protein] reductase I: fabI_1, fabI_2; enoyl-[acyl-carrier protein] reductase III: fabL.
21) Dodecanoyl-[acyl-carrier protein] + Malonyl-[acyl-carrier protein] => 3-Oxotetradecanoyl-[acp]. Dodecanoyl-[acyl-carrier protein] + Malonyl-[acyl-carrier protein] <=> 3-Oxotetradecanoyl-[acp] + CO2 + Acyl-carrier protein (R04726, EC 2.3.1.179, 2.3.1.41). Catalysed by 3-oxoacyl-[acyl-carrier-protein] synthase I: fabB; 3-oxoacyl-[acyl-carrier-protein] synthase II: fabF_4, fabF_1.
22) 3-Oxotetradecanoyl-[acp] <=> (3R)-3-Hydroxytetradecanoyl-[acyl-carrier protein]. (3R)-3-Hydroxytetradecanoyl-[acyl-carrier protein] + NADP+ <=> 3-Oxotetradecanoyl-[acp] + NADPH + H+ (R04566, EC 1.1.1.100). Catalysed by 3-oxoacyl-[acyl-carrier protein] reductase: fabG_7, fabG_5, gdhI, fabG_2, fabG_1, fabG_8.
23) (3R)-3-Hydroxytetradecanoyl-[acyl-carrier protein] <=> trans-Tetradec-2-enoyl-[acp]. (3R)-3-Hydroxytetradecanoyl-[acyl-carrier protein] <=> trans-Tetradec-2-enoyl-[acp] + H2O (R04568, EC 4.2.1.59). Catalysed by 3-hydroxyacyl-[acyl-carrier-protein] dehydratase: MgSA37_02482, MgSA37_02495; UDP-3-O-[3-hydroxymyristoyl] N-acetylglucosamine deacetylase / 3-hydroxyacyl-[acyl-carrier-protein] dehydratase: lpxC.
24) trans-Tetradec-2-enoyl-[acp] <=> Tetradecanoyl-[acp]. Tetradecanoyl-[acp] + NAD+ <=> trans-Tetradec-2-enoyl-[acp] + NADH + H+ (R04966, EC 1.3.1.9). Catalysed by enoyl-[acyl-carrier protein] reductase I: fabI_1, fabI_2. Alternatively: Tetradecanoyl-[acp] + NADP+ <=> trans-Tetradec-2-enoyl-[acp] + NADPH + H+ (R04967, EC 1.3.1.10, 1.3.1.104). Catalysed by enoyl-[acyl-carrier protein] reductase I: fabI_1, fabI_2; enoyl-[acyl-carrier protein] reductase III: fabL.
25) Tetradecanoyl-[acp] + Malonyl-[acyl-carrier protein] => 3-Oxohexadecanoyl-[acp]. Tetradecanoyl-[acp] + Malonyl-[acyl-carrier protein] <=> 3-Oxohexadecanoyl-[acp] + CO2 + Acyl-carrier protein (R04968, EC 2.3.1.179, 2.3.1.41). Catalysed by 3-oxoacyl-[acyl-carrier-protein] synthase I: fabB; 3-oxoacyl-[acyl-carrier-protein] synthase II: fabF_4, fabF_1.
26) 3-Oxohexadecanoyl-[acp] <=> (3R)-3-Hydroxypalmitoyl-[acyl-carrier protein]. (3R)-3-Hydroxypalmitoyl-[acyl-carrier protein] + NADP+ <=> 3-Oxohexadecanoyl-[acp] + NADPH + H+ (R04543, EC 1.1.1.100). Catalysed by 3-oxoacyl-[acyl-carrier protein] reductase: fabG_7, fabG_5, gdhI, fabG_2, fabG_1, fabG_8.
27) (3R)-3-Hydroxypalmitoyl-[acyl-carrier protein] <=> trans-Hexadec-2-enoyl-[acp]. (3R)-3-Hydroxypalmitoyl-[acyl-carrier protein] <=> trans-Hexadec-2-enoyl-[acp] + H2O (R04544, EC 4.2.1.59). Catalysed by 3-hydroxyacyl-[acyl-carrier-protein] dehydratase: MgSA37_02482, MgSA37_02495; UDP-3-O-[3-hydroxymyristoyl] N-acetylglucosamine deacetylase / 3-hydroxyacyl-[acyl-carrier-protein] dehydratase: lpxC.
28) trans-Hexadec-2-enoyl-[acp] <=> Hexadecanoyl-[acp]. Hexadecanoyl-[acp] + NAD+ <=> trans-Hexadec-2-enoyl-[acp] + NADH + H+ (R04969, EC 1.3.1.9). Catalysed by enoyl-[acyl-carrier protein] reductase I: fabI_1, fabI_2. Alternatively: Hexadecanoyl-[acp] + NADP+ <=> trans-Hexadec-2-enoyl-[acp] + NADPH + H+ (R04970, EC 1.3.1.10, 1.3.1.104). Catalysed by enoyl-[acyl-carrier protein] reductase I: fabI_1, fabI_2; enoyl-[acyl-carrier protein] reductase III: fabL.

[Fatty acid biosynthesis, initiation (module M00082, complete in this genome)]
1) Acetyl-CoA <=> Malonyl-CoA. ATP + Acetyl-CoA + HCO3- <=> ADP + Orthophosphate + Malonyl-CoA (R00742, EC 6.4.1.2). Catalysed by acetyl-CoA carboxylase, biotin carboxylase subunit: accA1 (MgSA37_02149), accC (MgSA37_00314); acetyl-CoA carboxylase carboxyl transferase subunit alpha: accA (MgSA37_00983); acetyl-CoA carboxylase carboxyl transferase subunit beta: accD (MgSA37_03460); acetyl-CoA carboxylase biotin carboxyl carrier protein: accB (MgSA37_00313).
2) Malonyl-CoA => Malonyl-[acyl-carrier protein]. Malonyl-CoA + Acyl-carrier protein <=> CoA + Malonyl-[acyl-carrier protein] (R01626, EC 2.3.1.39). Catalysed by [acyl-carrier-protein] S-malonyltransferase: fabD (MgSA37_00264).
3) From the substrate of step 1: Acetyl-CoA => Acetyl-[acyl-carrier protein]. Reaction R01624. No gene is listed for this step.
4) Acetyl-[acyl-carrier protein] + Malonyl-[acyl-carrier protein] => Acetoacetyl-[acp]. Reaction R04355 (fabB, fabF_4, fabF_1), as in step 1 of module M00083.
- Alternative to steps 3-4: Acetyl-CoA + Malonyl-[acyl-carrier protein] => Acetoacetyl-[acp]. Acetyl-CoA + Malonyl-[acyl-carrier protein] <=> Acetoacetyl-[acp] + CoA + CO2 (R10707, EC 2.3.1.180). Catalysed by 3-oxoacyl-[acyl-carrier-protein] synthase III: MgSA37_02490, fabH_1 (MgSA37_00312).

[Further reactions]
- Hexadecanoic acid => Palmitoyl-CoA. ATP + Hexadecanoic acid + CoA <=> AMP + Palmitoyl-CoA + Diphosphate (R01280, EC 6.2.1.3). Catalysed by long-chain-fatty-acid---CoA ligase: MgSA37_02094, MgSA37_03934, lcfB (MgSA37_02160).
- Acyl-[acyl-carrier protein] + Malonyl-[acyl-carrier protein] => 3-Oxoacyl-[acyl-carrier protein]. Acyl-[acyl-carrier protein] + Malonyl-[acyl-carrier protein] <=> 3-Oxoacyl-[acyl-carrier protein] + CO2 + Acyl-carrier protein (R02768, EC 2.3.1.179, 2.3.1.41). Catalysed by 3-oxoacyl-[acyl-carrier-protein] synthase I: fabB; 3-oxoacyl-[acyl-carrier-protein] synthase II: fabF_4, fabF_1.
- 3-Oxoacyl-[acyl-carrier protein] <=> (3R)-3-Hydroxyacyl-[acyl-carrier protein]. (3R)-3-Hydroxyacyl-[acyl-carrier protein] + NADP+ <=> 3-Oxoacyl-[acyl-carrier protein] + NADPH + H+ (R02767, EC 1.1.1.100). Catalysed by 3-oxoacyl-[acyl-carrier protein] reductase: fabG_7, fabG_5, gdhI, fabG_2, fabG_1, fabG_8.
- (3R)-3-Hydroxyacyl-[acyl-carrier protein] <=> trans-2,3-Dehydroacyl-[acyl-carrier protein]. (3R)-3-Hydroxyacyl-[acyl-carrier protein] <=> trans-2,3-Dehydroacyl-[acyl-carrier protein] + H2O (R10208, EC 4.2.1.59). Catalysed by 3-hydroxyacyl-[acyl-carrier-protein] dehydratase: MgSA37_02482, MgSA37_02495; UDP-3-O-[3-hydroxymyristoyl] N-acetylglucosamine deacetylase / 3-hydroxyacyl-[acyl-carrier-protein] dehydratase: lpxC.
- trans-2,3-Dehydroacyl-[acyl-carrier protein] <=> Acyl-[acyl-carrier protein]. Acyl-[acyl-carrier protein] + NAD+ <=> trans-2,3-Dehydroacyl-[acyl-carrier protein] + NADH + H+ (R01403, EC 1.3.1.9). Catalysed by enoyl-[acyl-carrier protein] reductase I: fabI_1, fabI_2.
- trans-2,3-Dehydroacyl-[acyl-carrier protein] <=> Acyl-[acyl-carrier protein]. Acyl-[acyl-carrier protein] + NADP+ <=> trans-2,3-Dehydroacyl-[acyl-carrier protein] + NADPH + H+ (R01404, EC 1.3.1.10, 1.3.1.104). Catalysed by enoyl-[acyl-carrier protein] reductase I: fabI_1, fabI_2; enoyl-[acyl-carrier protein] reductase III: fabL.
- Hexadecanoyl-[acp] + Malonyl-[acyl-carrier protein] => 3-Oxostearoyl-[acp]. Hexadecanoyl-[acp] + Malonyl-[acyl-carrier protein] <=> 3-Oxostearoyl-[acp] + Acyl-carrier protein + CO2 (R07762, EC 2.3.1.179, 2.3.1.41). Catalysed by 3-oxoacyl-[acyl-carrier-protein] synthase I: fabB; 3-oxoacyl-[acyl-carrier-protein] synthase II: fabF_4, fabF_1.
- 3-Oxostearoyl-[acp] <=> (3R)-3-Hydroxyoctadecanoyl-[acyl-carrier protein]. 3-Oxostearoyl-[acp] + NADPH + H+ <=> (3R)-3-Hydroxyoctadecanoyl-[acyl-carrier protein] + NADP+ (R07763, EC 1.1.1.100). Catalysed by 3-oxoacyl-[acyl-carrier protein] reductase: fabG_7, fabG_5, gdhI, fabG_2, fabG_1, fabG_8.
- (3R)-3-Hydroxyoctadecanoyl-[acyl-carrier protein] <=> (2E)-Octadecenoyl-[acp]. (3R)-3-Hydroxyoctadecanoyl-[acyl-carrier protein] <=> (2E)-Octadecenoyl-[acp] + H2O (R07764, EC 2.3.1.-, 4.2.1.-). Catalysed by 3-hydroxyacyl-[acyl-carrier-protein] dehydratase: MgSA37_02482, MgSA37_02495.
- (2E)-Octadecenoyl-[acp] <=> Octadecanoyl-[acyl-carrier protein]. (2E)-Octadecenoyl-[acp] + NADH + H+ <=> Octadecanoyl-[acyl-carrier protein] + NAD+ (R07765, EC 1.3.1.9). Catalysed by enoyl-[acyl-carrier protein] reductase I: fabI_1, fabI_2.
- Octadecanoyl-[acyl-carrier protein] => Oleoyl-[acyl-carrier protein]. Octadecanoyl-[acyl-carrier protein] + 2 Reduced ferredoxin + Oxygen + 2 H+ <=> Oleoyl-[acyl-carrier protein] + 2 Oxidized ferredoxin + 2 H2O (R03370, EC 1.14.19.2). Catalysed by acyl-[acyl-carrier protein] desaturase: desA1 (MgSA37_04262).
- Hexadecanoyl-[acp] => Hexadecenoyl-[acyl-carrier protein]. Hexadecanoyl-[acp] + 2 Reduced ferredoxin + Oxygen + 2 H+ <=> Hexadecenoyl-[acyl-carrier protein] + 2 Oxidized ferredoxin + 2 H2O (R08161, EC 1.14.19.2). Catalysed by acyl-[acyl-carrier protein] desaturase: desA1.
- Long-chain fatty acid => Long-chain acyl-CoA. ATP + Long-chain fatty acid + CoA <=> AMP + Diphosphate + Long-chain acyl-CoA (R00390, EC 6.2.1.3). Catalysed by long-chain-fatty-acid---CoA ligase: MgSA37_02094, MgSA37_03934, lcfB.

[Other genes on the map]
- MgSA37_03134: acyl carrier protein [K02078]
- acpP_1 (MgSA37_02483): Acyl carrier protein [K02078]
- MgSA37_02497: acyl carrier protein [K02078]

[Modules complete in this genome]
- beta-Oxidation, acyl-CoA synthesis (M00086)
- Fatty acid biosynthesis, initiation (M00082)
- Fatty acid biosynthesis, elongation (M00083)
